# RNA processing > organelle machinery > pre-mRNA splicing > mitochondrial RNA splicing > group-II intron splicing > splicing factor (MISF74)

Organism: Lupinus albus
Source: MapMan bin assignment (PLAZA 5.0)

Genes assigned to this bin (1):
- Lalb_Chr15g0076551

Identifier: 16.11.4.2.1.12
Parent bin: RNA processing > organelle machinery > pre-mRNA splicing > mitochondrial RNA splicing > group-II intron splicing
